A KEGG organism pathway
Organism: Acetobacter oryzoeni (Prokaryotes > Bacteria > Alphaproteobacteria > Acetobacter)
Genes are placed on KEGG's reference pathway by orthology. The organism may not use every step.

## Reaction sequence 1
(1) UDP-glucose => UDP-glucuronate. UDP-glucose + H2O + 2 NAD+ <=> UDP-glucuronate + 2 NADH + 2 H+ (R00286, EC 1.1.1.22). Catalysed by UDPglucose 6-dehydrogenase: EOV40_008370.
(2) UDP-glucuronate <=> UDP-D-galacturonate (R01385, EC 5.1.3.6). Catalysed by UDP-glucuronate 4-epimerase: EOV40_011710.

## Further reactions
  L-Gulonate <=> L-Gulono-1,4-lactone. L-Gulono-1,4-lactone + H2O <=> L-Gulonate (R02933, EC 3.1.1.17). Catalysed by gluconolactonase: EOV40_002860.
  D-Glucuronolactone <=> D-Glucarate. D-Glucuronolactone + NAD+ + 2 H2O <=> D-Glucarate + NADH + H+ (R02957, EC 1.2.1.3). Catalysed by aldehyde dehydrogenase (NAD+): EOV40_009405.
  2,5-Dioxopentanoate <=> 2-Oxoglutarate. 2,5-Dioxopentanoate + NADP+ + H2O <=> 2-Oxoglutarate + NADPH + H+ (R00264, EC 1.2.1.3). Catalysed by aldehyde dehydrogenase (NAD+): EOV40_009405.

Name of this pathway: Ascorbate and aldarate metabolism - Acetobacter oryzoeni
KEGG pathway aoy00053
Class: Metabolism > Carbohydrate metabolism

## Modules complete in this genome
  UDP-GlcA/GalA biosynthesis, UDP-Glc => UDP-GlcA => UDP-GalA (M00999)
